Various types of N-glycan biosynthesis - Hippoglossus hippoglossus (Atlantic halibut)
KEGG pathway hhip00513
Organism: Hippoglossus hippoglossus (Atlantic halibut) (Eukaryotes > Animals > Fishes > other Teleostei)
The steps and any description are KEGG's general ones. This genome's genes are matched to them by orthology.
Class: Metabolism > Glycan biosynthesis and metabolism

## Reactions
- (Glc)3 (GlcNAc)2 (Man)9 (PP-Dol)1 + Protein asparagine => Dolichyl diphosphate + (Glc)3 (GlcNAc)2 (Man)9 (Asn)1. Protein asparagine + G00008 <=> Dolichyl diphosphate + G00009 (R05976, EC 2.4.99.18). Catalysed by dolichyl-diphosphooligosaccharide---protein glycosyltransferase subunit 4: ost4 (117758421); dolichyl-diphosphooligosaccharide---protein glycosyltransferase: stt3b (117770112), stt3a (117774959); dolichyl-diphosphooligosaccharide---protein glycosyltransferase subunit 1 (ribophorin I): rpn1 (117761362); dolichyl-diphosphooligosaccharide---protein glycosyltransferase subunit 2 (ribophorin II): rpn2 (117761570); dolichyl-diphosphooligosaccharide---protein glycosyltransferase subunit DAD1/OST2: dad1 (117778944); dolichyl-diphosphooligosaccharide---protein glycosyltransferase subunit DDOST/WBP1: ddost (117764760); dolichyl-diphosphooligosaccharide---protein glycosyltransferase subunit MAGT1/TUSC3: tusc3 (117765069), 117769703; oligosaccharyltransferase complex subunit OSTC: ostc (117752270); transmembrane protein 258: tmem258 (117762904); dolichyl-diphosphooligosaccharide--protein glycosyltransferase subunit KCP2: krtcap2 (117776497).
- (GlcNAc)2 (Man)9 (Asn)1 => (GlcNAc)2 (Man)8 (Asn)1. H2O + G00011 <=> D-Mannose + G10694 (R06722, EC 3.2.1.209). Catalysed by endoplasmic reticulum Man9GlcNAc2 1,2-alpha-mannosidase: man1b1b (117767827), man1b1a (117772246).
- (GlcNAc)2 (Man)8 (Asn)1 => (GlcNAc)2 (Man)5 (Asn)1. G10694 + 3 H2O <=> G00012 + 3 D-Mannose (R12479, EC 3.2.1.113). Catalysed by mannosyl-oligosaccharide alpha-1,2-mannosidase: man1a2 (117755227), man1a1 (117758059), 117777415.
- (GlcNAc)2 (Man)5 (Asn)1 => (GlcNAc)3 (Man)5 (Asn)1. UDP-N-acetyl-D-glucosamine + G00012 <=> UDP + G00013 (R05983, EC 2.4.1.101). Catalysed by alpha-1,3-mannosyl-glycoprotein beta-1,2-N-acetylglucosaminyltransferase: mgat1b (117771117), mgat1a (117777159).
- (GlcNAc)3 (Man)5 (Asn)1 => (GlcNAc)3 (Man)3 (Asn)1. G00013 + 2 H2O <=> G00014 + 2 alpha-D-Mannose (R05984, EC 3.2.1.114). Catalysed by alpha-mannosidase II: man2a2 (117762833), man2a1 (117771297).
- (GlcNAc)3 (Man)3 (Asn)1 => (GlcNAc)4 (Man)3 (Asn)1. UDP-N-acetyl-D-glucosamine + G00014 <=> UDP + G00015 (R05985, EC 2.4.1.143). Catalysed by alpha-1,6-mannosyl-glycoprotein beta-1,2-N-acetylglucosaminyltransferase: mgat2 (117758352), si:ch73-91k6.2 (117758443).
- (GlcNAc)4 (Man)3 (Asn)1 => Core fucose. GDP-L-fucose + G00015 <=> GDP + Core fucose (R05988, EC 2.4.1.68). Catalysed by glycoprotein 6-alpha-L-fucosyltransferase: fut8b (117758339).
- Core fucose => (Gal)2 (GlcNAc)4 (LFuc)1 (Man)3 (Asn)1. 2 UDP-D-galactose + Core fucose <=> 2 UDP + G00017 (R05989, EC 2.4.1.38). Catalysed by beta-1,4-galactosyltransferase 1: 117753741, 117769188; beta-1,4-galactosyltransferase 2: b4galt2 (117778416); beta-1,4-galactosyltransferase 3: b4galt3 (117764525), si:dkey-199f5.8 (117777312).
- (GlcNAc)3 (Man)3 (Asn)1 => (GlcNAc)3 (LFuc)1 (Man)3 (Asn)1. GDP-L-fucose + G00014 <=> GDP + G10770 (R09319, EC 2.4.1.68). Catalysed by glycoprotein 6-alpha-L-fucosyltransferase: fut8b.
- (Gal)1 (GlcNAc)3 (LFuc)1 (Man)3 (Asn)1 => (Gal)1 (GlcNAc)2 (LFuc)1 (Man)3 (Asn)1. G13057 + H2O <=> N-Acetyl-D-glucosamine + G13058 (R09323, EC 3.2.1.52). Catalysed by hexosaminidase: hexd (117752535).
- UDP-N-acetyl-D-glucosamine + N-Acetyl-D-glucosaminyldiphosphodolichol <=> UDP + N,N'-Chitobiosyldiphosphodolichol (R05970, EC 2.4.1.141). Catalysed by beta-1,4-N-acetylglucosaminyltransferase: alg13 (117763654).
- GDP-D-mannose + N,N'-Chitobiosyldiphosphodolichol <=> GDP + G00003 (R05972, EC 2.4.1.142). Catalysed by beta-1,4-mannosyltransferase: alg1 (117765845).
- GDP-D-mannose + G00003 <=> GDP + G00004 (R05973, EC 2.4.1.132). Catalysed by alpha-1,3/alpha-1,6-mannosyltransferase: alg2 (117776915).
- UDP-N-acetyl-D-glucosamine + G00015 <=> UDP + G00020 (R05987, EC 2.4.1.145). Catalysed by alpha-1,3-mannosylglycoprotein beta-1,4-N-acetylglucosaminyltransferase A/B: mgat4a (117754390), mgat4b (117769100), 117769780.
- G00005 + GDP-D-mannose <=> G10526 + GDP (R06127, EC 2.4.1.131). Catalysed by alpha-1,2-mannosyltransferase: 117754444, alg11 (117777436).
- G10526 + GDP-D-mannose <=> G00006 + GDP (R06128, EC 2.4.1.131). Catalysed by alpha-1,2-mannosyltransferase: 117754444, alg11.
- GDP-D-mannose + G00004 <=> GDP + G00005 (R06238, EC 2.4.1.257). Catalysed by alpha-1,3/alpha-1,6-mannosyltransferase: alg2.
- Dolichyl phosphate D-mannose + G00006 <=> Dolichyl phosphate + G10595 (R06258, EC 2.4.1.258). Catalysed by alpha-1,3-mannosyltransferase: alg3 (117778792).
- Dolichyl phosphate D-mannose + G10596 <=> Dolichyl phosphate + G10597 (R06260, EC 2.4.1.260). Catalysed by alpha-1,6-mannosyltransferase: alg12 (117757271).
- Dolichyl phosphate D-mannose + G10597 <=> Dolichyl phosphate + G00007 (R06261, EC 2.4.1.261). Catalysed by alpha-1,2-mannosyltransferase: alg9 (117774180).

## Interactions and regulation (reference wiring, genes placed by orthology)
- Key: -> activation, -| inhibition, => induced expression, =| repressed expression, --- binding, -+- dissociation, ..> indirect effect, -/- lost interaction, ... state change.
- man1b1b/man1b1a is linked to man1a2/man1a1/117777415 [MAN1A_C] (relation type not given)
- man1a2/man1a1/117777415 [MAN1A_C] is linked to mgat1b/mgat1a (relation type not given)
- mgat1b/mgat1a is linked to man2a2/man2a1 (relation type not given)
- man2a2/man2a1 is linked to mgat2/si:ch73-91k6.2 (relation type not given)

## Other genes on the map
- st3gal3a (117760773): ST3 beta-galactoside alpha-2,3-sialyltransferase 3a isoform X1 [K00781; EC 2.4.3.6]
- 117777872: CMP-N-acetylneuraminate-beta-1,4-galactoside alpha-2,3-sialyltransferase-like isoform X1 [K00781; EC 2.4.3.6]
- 117763192: beta-1,4-N-acetylgalactosaminyltransferase 3-like [K09656; EC 2.4.1.244]
- b4galnt4a (117762992): LOW QUALITY PROTEIN: N-acetyl-beta-glucosaminyl-glycoprotein 4-beta-N-acetylgalactosaminyltransferase 1 [K09657; EC 2.4.1.244]
- 117757288: carbohydrate 4-sulfotransferase 8 [K09672; EC 2.8.2.-]
- hexb (117771464): beta-hexosaminidase subunit beta isoform X1 [K12373; EC 3.2.1.52]
- 117762789: alpha-1,3-mannosyl-glycoprotein 4-beta-N-acetylglucosaminyltransferase C-like isoform X1 [K13748; EC 2.4.1.201, 2.4.1.145]
- mgat4c (117763482): alpha-1,3-mannosyl-glycoprotein 4-beta-N-acetylglucosaminyltransferase C isoform X1 [K13748; EC 2.4.1.201, 2.4.1.145]
- 117765390: alpha-1,3-mannosyl-glycoprotein 4-beta-N-acetylglucosaminyltransferase C-like [K13748; EC 2.4.1.201, 2.4.1.145]

## Modules complete in this genome
- N-glycosylation by oligosaccharyltransferase (M00072)
